# Ether lipid metabolism - Emiliania huxleyi
KEGG pathway ehx00565
Organism: Emiliania huxleyi (Eukaryotes > Protists > other Eukaryota > Haptophyta)
Genes are placed on KEGG's reference pathway by orthology. The organism may not use every step.
Class: Metabolism > Lipid metabolism

Reactions:
O-1-Alk-1-enyl-2-acyl-sn-glycero-3-phosphoethanolamine => 1-(1-Alkenyl)-sn-glycero-3-phosphoethanolamine. O-1-Alk-1-enyl-2-acyl-sn-glycero-3-phosphoethanolamine + H2O <=> 1-(1-Alkenyl)-sn-glycero-3-phosphoethanolamine + Carboxylate (R07379, EC 3.1.1.4). Catalysed by TAG lipase / steryl ester hydrolase / phospholipase A2 / LPA acyltransferase: EMIHUDRAFT_247888, EMIHUDRAFT_450947, EMIHUDRAFT_459761, EMIHUDRAFT_470219.
O-1-Alk-1-enyl-2-acyl-sn-glycero-3-phosphoethanolamine => 1-Alkenyl-2-acylglycerol. O-1-Alk-1-enyl-2-acyl-sn-glycero-3-phosphoethanolamine + H2O <=> 1-Alkenyl-2-acylglycerol + Ethanolamine phosphate (R07381, EC 3.1.4.3). Catalysed by phospholipase C: EMIHUDRAFT_245339, EMIHUDRAFT_99040.
2-Acetyl-1-alkyl-sn-glycero-3-phosphocholine => 1-Organyl-2-lyso-sn-glycero-3-phosphocholine. 2-Acetyl-1-alkyl-sn-glycero-3-phosphocholine + H2O <=> 1-Organyl-2-lyso-sn-glycero-3-phosphocholine + Acetate (R04452, EC 3.1.1.47). Catalysed by platelet-activating factor acetylhydrolase: EMIHUDRAFT_103579, EMIHUDRAFT_113987, EMIHUDRAFT_114911, EMIHUDRAFT_119450.
1-Organyl-2-lyso-sn-glycero-3-phosphocholine => 2-Acetyl-1-alkyl-sn-glycero-3-phosphocholine. Acetyl-CoA + 1-Organyl-2-lyso-sn-glycero-3-phosphocholine <=> CoA + 2-Acetyl-1-alkyl-sn-glycero-3-phosphocholine (R03437, EC 2.3.1.67). Catalysed by lysophosphatidylcholine acyltransferase / lyso-PAF acetyltransferase: EMIHUDRAFT_211471, EMIHUDRAFT_237284, EMIHUDRAFT_75696.
1-Organyl-2-lyso-sn-glycero-3-phosphocholine => 1-Radyl-2-acyl-sn-glycero-3-phosphocholine. Acyl-CoA + 1-Organyl-2-lyso-sn-glycero-3-phosphocholine <=> CoA + 1-Radyl-2-acyl-sn-glycero-3-phosphocholine (R03438, EC 2.3.1.23). Catalysed by lysophosphatidylcholine acyltransferase / lyso-PAF acetyltransferase: EMIHUDRAFT_211471, EMIHUDRAFT_237284, EMIHUDRAFT_75696.
1-Radyl-2-acyl-sn-glycero-3-phosphocholine => 1-Organyl-2-lyso-sn-glycero-3-phosphocholine. 1-Radyl-2-acyl-sn-glycero-3-phosphocholine + H2O <=> 1-Organyl-2-lyso-sn-glycero-3-phosphocholine + Carboxylate (R07387, EC 3.1.1.4). Catalysed by TAG lipase / steryl ester hydrolase / phospholipase A2 / LPA acyltransferase: EMIHUDRAFT_247888, EMIHUDRAFT_450947, EMIHUDRAFT_459761, EMIHUDRAFT_470219.

Compounds on the reference map, across all species:
sn-Glycero-3-phosphocholine; Plasmenylcholine; sn-Glycero-3-phosphoethanolamine; 2-Acetyl-1-alkyl-sn-glycero-3-phosphate; 1-Alkyl-sn-glycerol; 1-Alkyl-2-acylglycerol; Acylglycerone phosphate; 1-Alkenyl-2-acylglycerol; O-Alkylglycerone phosphate; 1-Alkyl-2-acetyl-sn-glycerol; 1-Alkyl-sn-glycero-3-phosphate; 1-Organyl-2-lyso-sn-glycero-3-phosphocholine; 1-O-Alkyl-2-acetyl-3-acyl-sn-glycerol; 1-Alkyl-2-acylglycerophosphoethanolamine; 1-(1-Alkenyl)-sn-glycero-3-phosphocholine; 2-Acetyl-1-alkyl-sn-glycero-3-phosphocholine; 1-(1-Alkenyl)-sn-glycero-3-phosphoethanolamine; O-1-Alk-1-enyl-2-acyl-sn-glycero-3-phosphoethanolamine; 1-Radyl-2-acyl-sn-glycero-3-phosphocholine; 2-Acyl-1-alkyl-sn-glycero-3-phosphate; 1-(1-Alkenyl)-sn-glycerol; 1-(1-Alkenyl)-sn-glycero-3-phosphate; 2-Acyl-1-(1-alkenyl)-sn-glycero-3-phosphate; Seminolipid; Galactosyl-1-alkyl-2-acylglycerol

Related pathways:
Glycerophospholipid metabolism
